# RNA polymerase - Peptostreptococcus anaerobius
KEGG pathway panb03020
Organism: Peptostreptococcus anaerobius (Prokaryotes > Bacteria > Clostridia > Peptostreptococcus)
The steps and any description are KEGG's general ones. This genome's genes are matched to them by orthology.
Only part of this genome's gene assignments is listed here.
Class: Genetic Information Processing > Transcription

Genes:
* rpoC (M1L67_09245): DNA-directed RNA polymerase subunit beta' [K03046; EC 2.7.7.6]
* rpoZ (M1L67_02965): DNA-directed RNA polymerase subunit omega [K03060; EC 2.7.7.6]
